Clusters of the STRING functional association network
Organism: Aspergillus nidulans FGSC A4

Mixed, incl. Assembly of large subunit precursor of preribosome, and Ribosomal large subunit export from nucleus: ANIA_10200, ANIA_01666, ANIA_10058, tif6, ANIA_06310, ANIA_05865, ANIA_05526, ANIA_04560, ANIA_03745, nsa2, ANIA_00844, cgrA
Mixed, incl. FAD-linked oxidase, C-terminal, and D-arabinono-1,4-lactone oxidase activity: ANIA_11045, ANIA_07190, ANIA_05524, ANIA_09066, ANIA_02835, ANIA_09013, ANIA_07070, ANIA_07068, ANIA_03565, ANIA_02192
FAD-linked oxidase, C-terminal, and Metallo-beta-lactamase superfamily: ANIA_11045, ANIA_05524, ANIA_09066, ANIA_07070, ANIA_07068
Assembly of large subunit precursor of preribosome, and Ribosomal protein S8e: ANIA_01666, tif6, ANIA_05865, ANIA_04560, nsa2
FAD binding domain: ANIA_03902, ANIA_10930, ANIA_07274, ANIA_07269, ANIA_11243, ANIA_10392, ANIA_10402, ANIA_10388, ANIA_10198, ANIA_01787, ANIA_08964, ANIA_08405, ANIA_07153, ANIA_07081, ANIA_07075, ANIA_06876, ANIA_06807, ANIA_06459, ANIA_06155, ANIA_05550, ANIA_05417, ANIA_05258, ANIA_03351, ANIA_03083, ANIA_02648, ANIA_02574, ANIA_02387, ANIA_01329, ANIA_01310, ANIA_01142
FAD binding domain: ANIA_03902, ANIA_07274, ANIA_07269, ANIA_10392, ANIA_10402, ANIA_10388, ANIA_01787, ANIA_08964, ANIA_08405, ANIA_07153, ANIA_07081, ANIA_07075, ANIA_06807, ANIA_06459, ANIA_06155, ANIA_05550, ANIA_05417, ANIA_03351, ANIA_02387, ANIA_01310, ANIA_01142
Berberine/berberine-like, and FAD-binding, type PCMH, subdomain 2: ANIA_03902, ANIA_07274, ANIA_07269, ANIA_10402, ANIA_10388, ANIA_01787, ANIA_08964, ANIA_08405, ANIA_07153, ANIA_07081, ANIA_07075, ANIA_06155, ANIA_05550, ANIA_05417, ANIA_01310, ANIA_01142
Berberine/berberine-like, and FAD-binding, type PCMH, subdomain 2: ANIA_03902, ANIA_07274, ANIA_07269, ANIA_01787, ANIA_08405, ANIA_07081, ANIA_07075, ANIA_06155, ANIA_05550, ANIA_05417, ANIA_01310
Tertiary alcohol metabolic process, and FAD-binding, type PCMH, subdomain 1: ANIA_07274, ANIA_07269, ANIA_08405, ANIA_06155, ANIA_05550, ANIA_01310
Glycerophospholipid catabolism, and Berberine/berberine-like: ANIA_10930, ANIA_11243, ANIA_10198, ANIA_02648, ANIA_01329
Mixed, incl. 2-aminoadipate transaminase activity, and Tyrosinase copper-binding domain: tdiD, ANIA_10437, ivoC, ivoA, ANIA_07668, ANIA_07017, ANIA_02970, ANIA_10299, ANIA_09388, ANIA_09375, ANIA_09108, ANIA_08206, ANIA_08173, ANIA_08172, ANIA_06338, ANIA_06075, ANIA_05311, ANIA_05041, ANIA_04620, ANIA_04156, ANIA_03724, ANIA_03677, ANIA_02799, ANIA_02566, ANIA_02509, ANIA_02110, ANIA_01858, ANIA_01611, ANIA_01318, ANIA_00780, ANIA_00355, ivoB, katG
Mixed, incl. 2-aminoadipate transaminase activity, and Tyrosinase copper-binding domain: tdiD, ANIA_10437, ivoC, ivoA, ANIA_07668, ANIA_07017, ANIA_02970, ANIA_10299, ANIA_09388, ANIA_09108, ANIA_08173, ANIA_08172, ANIA_06338, ANIA_06075, ANIA_05311, ANIA_05041, ANIA_04156, ANIA_02799, ANIA_02566, ANIA_02509, ANIA_01858, ANIA_01318, ANIA_00780, ANIA_00355, ivoB, katG
Mixed, incl. Indoleamine 2,3-dioxygenase, and Tyrosinase copper-binding domain: tdiD, ANIA_10299, ANIA_09388, ANIA_09108, ANIA_06338, ANIA_06075, ANIA_05311, ANIA_04156, ANIA_02799, ANIA_02566, ANIA_02509, ANIA_01858, ANIA_01318, katG
Indoleamine 2,3-dioxygenase, and aromatic-amino-acid:2-oxoglutarate aminotransferase activity: tdiD, ANIA_10299, ANIA_09108, ANIA_06338, ANIA_04156, ANIA_02566, ANIA_02509, ANIA_01858
2-aminoadipate transaminase activity, and DUF34/NIF3 superfamily: ANIA_10437, ANIA_07017, ANIA_02970, ANIA_05041, ANIA_00780
Carnitine synthesis, and Flavin-binding monooxygenase-like: ANIA_09375, ANIA_08206, ANIA_04620, ANIA_03724, ANIA_03677, ANIA_02110, ANIA_01611
Mixed, incl. Strictosidine synthase activity, and Carbohydrate kinase, thermoresistant glucokinase: alcA, alcR, alcS, ANIA_08982, ANIA_08980, ANIA_08977, ANIA_03641
Aromatic prenyltransferase, and Protein of unknown function DUF3176: nptA, ANIA_05251, asqH2, asqH1, ANIA_10289, ANIA_09239, ANIA_07854, ANIA_05062, ANIA_03286, ANIA_03243
Aromatic prenyltransferase: nptA, asqH2, asqH1, ANIA_10289, ANIA_09239
Mixed, incl. Sphingolipid metabolism, and Inositolphosphotransferase Aur1/Ipt1: ANIA_10816, ANIA_10435, ANIA_10452, ANIA_10529, ANIA_03779, ANIA_04991, ANIA_08786, ANIA_02688, ANIA_01933, ANIA_02464, ANIA_08806, ANIA_08499, ANIA_07601, ANIA_07375, ANIA_05688, ANIA_04931, ANIA_04405, ANIA_04332, ANIA_04245, ANIA_03927, ANIA_03728, ANIA_02333, ANIA_01989, ANIA_01465, ANIA_01176, ANIA_01148, ANIA_01102, ANIA_00640, ANIA_00392
Sphingolipid metabolism, and Exopolyphosphatase activity: ANIA_10816, ANIA_10435, ANIA_10452, ANIA_10529, ANIA_03779, ANIA_02688, ANIA_01933, ANIA_02464, ANIA_08806, ANIA_07375, ANIA_04931, ANIA_04405, ANIA_04332, ANIA_04245, ANIA_03927, ANIA_03728, ANIA_02333, ANIA_01989, ANIA_01176, ANIA_01148, ANIA_01102, ANIA_00640, ANIA_00392
Sphingolipid metabolism: ANIA_10435, ANIA_10529, ANIA_02688, ANIA_01933, ANIA_02464, ANIA_08806, ANIA_07375, ANIA_04405, ANIA_04332, ANIA_04245, ANIA_03927, ANIA_03728, ANIA_02333, ANIA_01989, ANIA_01176, ANIA_01102, ANIA_00640
Sphingolipid metabolism: ANIA_10435, ANIA_02688, ANIA_02464, ANIA_08806, ANIA_04405, ANIA_04332, ANIA_04245, ANIA_03927, ANIA_02333, ANIA_01989, ANIA_01176, ANIA_00640
TRAM1-like protein, and N-acylsphingosine amidohydrolase activity: ANIA_02464, ANIA_04332, ANIA_04245, ANIA_02333, ANIA_00640
Palmitoyltransferase complex: ANIA_10529, ANIA_01933, ANIA_07375, ANIA_03728, ANIA_01102
TauD/TfdA-like domain: ANIA_08579, ANIA_07636, ANIA_06739, ANIA_06484, ANIA_04108, ANIA_03570, ANIA_02960, ANIA_02643, ANIA_02200, ANIA_02198, ANIA_00215
TauD/TfdA-like domain: ANIA_08579, ANIA_06739, ANIA_06484, ANIA_03570, ANIA_00215
Starch and sucrose metabolism, and Nucleotide-sugar biosynthetic process: ANIA_06182, ANIA_10533, ANIA_04234, ANIA_10423, ANIA_03837, ANIA_11050, ANIA_11038, ANIA_04591, ANIA_08706, ANIA_04727, ANIA_10709, ANIA_10710, orlA, ANIA_09172, ANIA_09148, ANIA_01879, ANIA_01911, ANIA_11143, ANIA_01418, ANIA_10060, ANIA_01015, ANIA_03402, ANIA_09094, ANIA_02017, ANIA_08953, ANIA_02018, treB, tpsA, treA, ANIA_08639, ANIA_08156, ANIA_08010, ANIA_07710, ANIA_07402, agdC, ANIA_07186, ANIA_06878, ANIA_06874, ANIA_06324, ANIA_05725, mpg1, ANIA_05409, ANIA_05346, ANIA_04957, ANIA_04843, ANIA_04507, ANIA_04506, ANIA_04255, ANIA_04082, ANIA_03388, ANIA_03309, ANIA_03308, ANIA_03119, ANIA_02951, ANIA_01428, ANIA_01092, ANIA_00941, ANIA_00746, pgmB, be1
Starch and sucrose metabolism: ANIA_10533, ANIA_10423, ANIA_03837, ANIA_04591, orlA, ANIA_09148, ANIA_11143, ANIA_10060, ANIA_01015, ANIA_03402, ANIA_02017, ANIA_08953, ANIA_02018, treB, tpsA, treA, ANIA_08639, ANIA_08010, ANIA_07402, agdC, ANIA_06324, ANIA_04843, ANIA_04507, ANIA_04506, ANIA_04255, ANIA_04082, ANIA_03388, ANIA_03309, ANIA_03308, ANIA_00941, pgmB, be1
alpha-1,4-glucosidase activity, and Alpha amylase: ANIA_10423, ANIA_03837, ANIA_11143, ANIA_02017, ANIA_08953, ANIA_02018, ANIA_07402, agdC, ANIA_06324, ANIA_04843, ANIA_04255, ANIA_03309, ANIA_00941
Glucoamylase, and Alpha amylase: ANIA_11143, ANIA_02018, ANIA_07402, agdC, ANIA_03309, ANIA_00941
alpha-1,4-glucosidase activity, and Glycosyl hydrolases family 32: ANIA_03837, ANIA_02017, ANIA_08953, ANIA_04843, ANIA_04255
Mixed, incl. Pumilio-like repeats, and RNA helicase, DEAD-box type, Q motif: ANIA_10125, ANIA_10173, dbp9, nop9, ANIA_04330, mak5, nop12, ANIA_01200, mrd1, dbp7
Glycogen metabolic process, and Trehalose metabolic process: ANIA_10533, ANIA_04591, orlA, ANIA_09148, ANIA_10060, ANIA_01015, treB, tpsA, treA, ANIA_08639, ANIA_08010, ANIA_04082, pgmB, be1
Glycogen metabolic process, and Alpha-D-phosphohexomutase, alpha/beta/alpha domain II: ANIA_04591, ANIA_09148, ANIA_10060, ANIA_01015, ANIA_08010, ANIA_04082, pgmB, be1
Glycosyl transferase, family 20: ANIA_10533, orlA, treB, tpsA, ANIA_08639
CBF/Mak21 family, and RNA helicase, DEAD-box type, Q motif: ANIA_10125, dbp9, ANIA_04330, nop12, ANIA_01200
Mixed, incl. Nucleotide-sugar biosynthetic process, and Galactose metabolic process: ANIA_06182, ANIA_04234, ANIA_11050, ANIA_11038, ANIA_08706, ANIA_04727, ANIA_10709, ANIA_10710, ANIA_09172, ANIA_01879, ANIA_01911, ANIA_01418, ANIA_09094, ANIA_08156, ANIA_06878, ANIA_06874, ANIA_05725, mpg1, ANIA_05409, ANIA_05346, ANIA_04957, ANIA_03119, ANIA_02951, ANIA_01428, ANIA_01092, ANIA_00746
Mixed, incl. Galactose metabolic process, and Synthesis of GDP-mannose: ANIA_06182, ANIA_04727, ANIA_10710, ANIA_09172, ANIA_01911, ANIA_08156, ANIA_06878, ANIA_06874, ANIA_05725, mpg1, ANIA_05409, ANIA_05346, ANIA_04957, ANIA_02951
Synthesis of GDP-mannose, and Glycosyl transferase, family 1: ANIA_10710, ANIA_01911, ANIA_06874, ANIA_05725, mpg1, ANIA_05346
